Streptomycin biosynthesis - Methylomarinovum tepidoasis
KEGG pathway meiy00521
Organism: Methylomarinovum tepidoasis (Prokaryotes > Bacteria > other Gammaproteobacteria > Methylomarinovum)
Derived from the reference map by orthology, which does not show that the pathway is active here.
Only part of this genome's gene assignments is listed here.
Class: Metabolism > Biosynthesis of other secondary metabolites

dTDP-L-Rha biosynthesis, Glc-1P => dTDP-L-Rha (module M00793, complete in this genome)
1) D-Glucose 1-phosphate => dTDP-glucose. dTTP + D-Glucose 1-phosphate <=> Diphosphate + dTDP-glucose (R02328, EC 2.7.7.24). Catalysed by glucose-1-phosphate thymidylyltransferase: MIN45_P2305.
2) dTDP-glucose => dTDP-4-oxo-6-deoxy-D-glucose. dTDP-glucose <=> dTDP-4-oxo-6-deoxy-D-glucose + H2O (R06513, EC 4.2.1.46). Catalysed by dTDP-glucose 4,6-dehydratase: MIN45_P2304.
3) dTDP-4-oxo-6-deoxy-D-glucose <=> dTDP-4-dehydro-beta-L-rhamnose (R06514, EC 5.1.3.13). Catalysed by dTDP-4-dehydrorhamnose 3,5-epimerase: MIN45_P2308.
4) dTDP-4-dehydro-beta-L-rhamnose => dTDP-L-rhamnose. dTDP-L-rhamnose + NADP+ <=> dTDP-4-dehydro-beta-L-rhamnose + NADPH + H+ (R02777, EC 1.1.1.133). Catalysed by dTDP-4-dehydrorhamnose reductase: MIN45_P2309.

Further reactions
- D-Glucose 1-phosphate <=> D-Glucose 6-phosphate (R08639, EC 5.4.2.2). Catalysed by phosphoglucomutase: MIN45_P1028; phosphomannomutase / phosphoglucomutase: MIN45_P0257.
- 1D-myo-Inositol 3-phosphate => myo-Inositol. 1D-myo-Inositol 3-phosphate + H2O <=> myo-Inositol + Orthophosphate (R01187, EC 3.1.3.25). Catalysed by myo-inositol-1(or 4)-monophosphatase: MIN45_P1938.
- D-Glucose => D-Glucose 6-phosphate. ATP + D-Glucose <=> ADP + D-Glucose 6-phosphate (R00299, EC 2.7.1.2). Catalysed by glucokinase: MIN45_P1147.

Modules complete in this genome
- dTDP-L-Rha biosynthesis, Glc-1P => dTDP-L-Rha (M00793)
